Chorismate biosynthesis in Salmonella enterica subsp. arizonae serovar 62:z4,z23:-

Class: Metabolic intermediate biosynthesis. Proteins placed by automatic annotation (unreviewed entries).

Sub-pathway: chorismate from D-erythrose 4-phosphate and phosphoenolpyruvate
Step 1 of 7: 3-deoxy-7-phosphoheptulonate synthase (EC 2.5.1.54). Genes: SARI_01622 (A9MEQ7), SARI_00257 (A9MGU1), SARI_02176 (A9MJJ0)
  D-erythrose 4-phosphate + phosphoenolpyruvate + H2O = 7-phospho-2-dehydro-3-deoxy-D-arabino-heptonate + phosphate [RHEA:14717]
Step 3 of 7: 3-dehydroquinate dehydratase (EC 4.2.1.10). Genes: aroD (SARI_01618, A9MEQ3)
  3-dehydroquinate = 3-dehydroshikimate + H2O [RHEA:21096]
Step 4 of 7: shikimate dehydrogenase (NADP(+)) (EC 1.1.1.25). Genes: aroE (SARI_04226, A9MN85)
  shikimate + NADP(+) = 3-dehydroshikimate + NADPH + H(+) [RHEA:17737]
Step 5 of 7: shikimate kinase (EC 2.7.1.71). Genes: aroK (SARI_04128, A9MMD8), aroK (SARI_02538, A9MMS2)
  shikimate + ATP = 3-phosphoshikimate + ADP + H(+) [RHEA:13121]
